EMBL GEMs Aeromicrobium choanae 9H 4: Glyoxylate and dicarboxylate metabolism
Organism: Aeromicrobium choanae 9H 4
3 reactions and 6 genes.
The model file names no subsystems; reactions are grouped by the subsystem or pathway that their identifiers have in BiGG, VMH, KEGG or MetaCyc, so a group may be only a fragment of its pathway.

- Glycolate + O2 -> Glyoxylate + Hydrogen peroxide in the cytosol. Glycolate oxidase (EC 1.1.3.15), encoded by WP_078698872.1 or WP_078699137.1 or WP_078699250.1.
- Glyoxylate + H2O + NAD+ -> 2 H+ + NADH + Oxalate in the cytosol. Glyoxylate oxidase, encoded by WP_078700004.1 or WP_078700102.1.
- Glycine + H2O + O2 -> Glyoxylate + Hydrogen peroxide + Ammonium in the cytosol. Glycine oxidase (EC 1.4.3.19, 1.4.3.3), encoded by WP_078699334.1.